# Glycerophospholipid metabolism - Borreliella japonica
KEGG pathway bjo00564
Organism: Borreliella japonica (Prokaryotes > Bacteria > Spirochaetota > Borreliella)
Projected from a reference pathway through KEGG orthologs, so not all of it need apply to this organism.
Class: Metabolism > Lipid metabolism

## Reactions
Phosphatidate => CDP-diacylglycerol. CTP + Phosphatidate <=> Diphosphate + CDP-diacylglycerol (R01799, EC 2.7.7.41). Catalysed by phosphatidate cytidylyltransferase: QIA21_01195.
sn-Glycerol 3-phosphate <=> Glycerone phosphate. sn-Glycerol 3-phosphate + NAD+ <=> Glycerone phosphate + NADH + H+ (R00842, EC 1.1.1.94). Catalysed by glycerol-3-phosphate dehydrogenase (NAD(P)+): QIA21_02405.
1-Acyl-sn-glycerol 3-phosphate => Phosphatidate. Phosphatidate + CoA <=> 1-Acyl-sn-glycerol 3-phosphate + Acyl-CoA (R02241, EC 2.3.1.51). Catalysed by 1-acyl-sn-glycerol-3-phosphate acyltransferase: QIA21_00800.
sn-Glycerol 3-phosphate <=> Glycerone phosphate. sn-Glycerol 3-phosphate + NADP+ <=> Glycerone phosphate + NADPH + H+ (R00844, EC 1.1.1.94). Catalysed by glycerol-3-phosphate dehydrogenase (NAD(P)+): QIA21_02405.
sn-Glycerol 3-phosphate <=> Glycerone phosphate. sn-Glycerol 3-phosphate + FAD <=> Glycerone phosphate + FADH2 (R00848, EC 1.1.5.3). Catalysed by glycerol-3-phosphate dehydrogenase: QIA21_01805.
sn-Glycerol 3-phosphate => 1-Acyl-sn-glycerol 3-phosphate. sn-Glycerol 3-phosphate + Acyl-CoA <=> 1-Acyl-sn-glycerol 3-phosphate + CoA (R00851, EC 2.3.1.15). Catalysed by glycerol-3-phosphate O-acyltransferase: QIA21_02215.
CDP-diacylglycerol => Phosphatidylglycerophosphate. CDP-diacylglycerol + sn-Glycerol 3-phosphate <=> CMP + Phosphatidylglycerophosphate (R01801, EC 2.7.8.5). Catalysed by CDP-diacylglycerol---glycerol-3-phosphate 3-phosphatidyltransferase: pgsA (QIA21_04240).
CDP-diacylglycerol => Phosphatidylcholine. CDP-diacylglycerol + Choline <=> CMP + Phosphatidylcholine (R05794, EC 2.7.8.24). Catalysed by phosphatidylcholine synthase: pcsA (QIA21_01835).
